# Protein homeostasis > ubiquitin-proteasome system > ubiquitin-fold protein conjugation > UFM conjugation > ubiquitin-fold protein (UFM)

Organism: Setaria viridis
Source: MapMan bin assignment (PLAZA 5.0)

Genes assigned to this bin (2):
- LOC117854496 (ubiquitin-fold modifier 1)
- Sevir.1G153800

Identifier: 19.2.2.6.1
Parent bin: Protein homeostasis > ubiquitin-proteasome system > ubiquitin-fold protein conjugation > UFM conjugation
